# Porphyrin metabolism - Candidatus Borrelia undatumii AG58
KEGG pathway buw00860
Organism: Candidatus Borrelia undatumii AG58
The steps and any description are KEGG's general ones. This genome's genes are matched to them by orthology.
Only part of this genome's gene assignments is listed here.
Class: Metabolism > Metabolism of cofactors and vitamins

Porphyrins are a group of chemical compounds with the backbone ring structure consisting of four linked pyrrole units. Metal complexes of porphyrins, as well as those of corrinoids with the one-carbon shorter ring structure, play important biological roles. They include iron-containing heme, magnesium-containing chlorophyll, nickel-containing coenzyme F430 and cobalt-containing cobamide (such as vitamin B12 coenzyme) as shown in this map.

Reactions:
- L-Glutamate => L-Glutamyl-tRNA(Glu). tRNA(Glu) + L-Glutamate + ATP <=> L-Glutamyl-tRNA(Glu) + Diphosphate + AMP (R05578, EC 6.1.1.17). Catalysed by glutamyl-tRNA synthetase: gltX (LKV13_01855).
